Organism: Medicago truncatula
Source: MapMan bin assignment (PLAZA 5.0)

Genes assigned to this bin (1):
- Medtr2g096940

MapMan bin: Carbohydrate metabolism > sucrose metabolism > biosynthesis > cytosolic triose-phosphate isomerase
Identifier: 3.1.2.1
Parent bin: Carbohydrate metabolism > sucrose metabolism > biosynthesis
